MapMan bin: Solute transport > primary active transport > VHP PPase family
Species: Manihot esculenta
Database: MapMan bin assignment (MapMan store resource 540)
Identifier: 24.1.4
Parent bin: Solute transport > primary active transport
Child terms with annotated genes: Solute transport > primary active transport > VHP PPase family > proton-translocating pyrophosphatase (VHP1) (5); Solute transport > primary active transport > VHP PPase family > proton-translocating pyrophosphatase (VHP2) (2)

Solute transport > primary active transport > VHP PPase family > proton-translocating pyrophosphatase (VHP1) (5):
- LOC110617341 (pyrophosphate-energized vacuolar membrane proton pump)
- LOC110619939 (pyrophosphate-energized vacuolar membrane proton pump)
- LOC110625528 (pyrophosphate-energized vacuolar membrane proton pump)
- LOC110613840 (pyrophosphate-energized vacuolar membrane proton pump)
- LOC110622984 (pyrophosphate-energized vacuolar membrane proton pump)

Solute transport > primary active transport > VHP PPase family > proton-translocating pyrophosphatase (VHP2) (2):
- LOC110599668 (pyrophosphate-energized membrane proton pump 2)
- LOC110617500 (pyrophosphate-energized membrane proton pump 2)
